Organism: Rattus norvegicus (translated from human by orthology)
Evidence: text mining, prediction, high-throughput screens or automatic expansion of pathway diagrams; not curated as such by hand

Text-mined or predicted regulation:
1. A6HRR6 acts on [this gene product] [Sparser; PMID 26018731]
2. A6IK16 acts on [this gene product] [REACH; PMID 28923065]
3. Cdk2 acts on [this gene product] [NetworKIN; PMID 17570479]
4. Chaf1a acts on [this gene product] [REACH; PMID 33407730]
5. Cyp1b1 (Cytochrome P450 1B1) acts on [this gene product] [Sparser; PMID 31614463]
6. Erbb2 acts on [this gene product] [REACH; PMID 32408596]
7. F7EK87 acts on [this gene product] [Sparser; PMID 26018731]
8. Jun (Transcription factor Jun) acts on [this gene product] [Sparser; PMID 29348836]
9. Ppp1r3a acts on [this gene product] [Sparser; PMID 27105490]
10. Psmd10 acts on [this gene product] [REACH; PMID 25905985]
11. Rps6ka3 acts on [this gene product] [NetworKIN; PMID 17570479]
12. Thbs4 acts on [this gene product] [REACH; PMID 33407730]
13. Tp53 (Cellular tumor antigen p53) acts on [this gene product] [Sparser; PMID 24763051]
14. Signalling regulators without a cited paper, each acts on [this gene product]: Camk4 [PhosphoNetworks]; Lrp6 [REACH]
15. [this gene product] induces transcription of [this gene product] [ExTRI; PMID 11801594, 12782657, 14673135, 19337383, 19674105, 20449593, 21455948, 22347460, 23055521, 23180277, 24465598, 9011567]
16. A6HC66 induces transcription of [this gene product] [ExTRI; PMID 21455948]
17. A6IUK8 induces transcription of [this gene product] [GEREDB; PMID 15081420]
18. A6JXQ0 induces transcription of [this gene product] [ExTRI; PMID 20834230]
19. E2f4 regulates transcription of [this gene product] [HTRIdb, PAZAR, DoRothEA confidence D; PMID 17531812]
20. Nfix induces transcription of [this gene product] [ExTRI, GEREDB; PMID 19337383]
21. Transcription factors without a cited paper, each regulates transcription of [this gene product]: A0A8I6AE94, Esr2, Foxj2, Srebf2, Thap1 [ReMap, DoRothEA confidence D]; A6IHU9, Egr1, Esr1, Ets1, Fos, Foxa1, Gata2, Gata3, Runx1, Tfap2c [PAZAR, DoRothEA confidence D]; Taf1 [ENCODE-proximal]
22. Phosphorylation at Ser230 by F7EK87 [Sparser; PMID 26018731]; A6HRR6 [Sparser; PMID 26018731]; Rps6ka3 [KEA; PMID 17570479]; Rps6kb1 [PhosphoNetworks]; Lrp6 [REACH]
23. Phosphorylation at Ser303 by Mapk3 [Sparser; PMID 28890254]; Mapk1 [KEA; PMID 17570479]; A6IK16 [REACH; PMID 28923065]; Cdk2 [KEA; PMID 17570479]; Mapk8 [PhosphoNetworks]
24. Phosphorylation at Ser307 by Gsk3b [KEA, Sparser; PMID 17570479, 28890254]; A6IK16 [REACH; PMID 28923065]; Cdk2 [KEA; PMID 17570479]
25. Phosphorylation at Ser314 by Mapk8 [PhosphoNetworks]
26. Phosphorylation at Ser326 by F7EK87 [Sparser; PMID 26018731]; A6HRR6 [Sparser; PMID 26018731]; Psmd10 [REACH; PMID 25905985]; Chaf1a [REACH; PMID 33407730]; Thbs4 [REACH; PMID 33407730]; [this gene product] [REACH; PMID 32408596]; Erbb2 [REACH; PMID 32408596]; Tp53 [Sparser; PMID 24763051]; Ppp1r3a [Sparser; PMID 27105490]; Cyp1b1 [Sparser; PMID 31614463]; Mapk8 [PhosphoNetworks]; A0A8I5ZPN3 [PhosphoNetworks]

Target: Hsf1
Identifier: F1MAF1